Organism: Coprococcus comes FDAARGOS 1339, genome GCF_016904155.1 (Clostridia); 9 of 11 orthologous groups of one pathway present.

- ThiC, 4-amino-2-methyl-5-hydroxymethylpyrimidine (HMP) synthase ThiC (COG0422; EC 4.1.99.17): I6K69_RS10635 (WP_008374102.1, 436 aa)
  5-amino-1-(5-phospho-beta-D-ribosyl)imidazole + S-adenosyl-L-methionine = 4-amino-2-methyl-5-(phosphooxymethyl)pyrimidine + CO + 5'-deoxyadenosine + formate + L-methionine + 3 H(+)
- ThiD, Hydroxymethylpyrimidine/phosphomethylpyrimidine kinase (COG0351; EC 2.7.1.49;EC 2.7.4.7): I6K69_RS05495 (WP_022220835.1, 270 aa)
  4-amino-5-hydroxymethyl-2-methylpyrimidine + ATP = 4-amino-2-methyl-5-(phosphooxymethyl)pyrimidine + ADP + H(+); 4-amino-2-methyl-5-(phosphooxymethyl)pyrimidine + ATP = 4-amino-2-methyl-5-(diphosphooxymethyl)pyrimidine + ADP
- ThiS, Sulfur carrier protein ThiS (COG2104): I6K69_RS08120 (WP_008368609.1, 65 aa)
- ThiE, Thiamine monophosphate synthase (COG0352; EC 2.5.1.3): I6K69_RS05040 (WP_008374400.1, 212 aa), I6K69_RS08140 (WP_008368617.1, 187 aa)
  (1) 2-[(2R,5Z)-2-carboxy-4-methylthiazol-5(2H)-ylidene]ethyl phosphate + 4-amino-2-methyl-5-(diphosphooxymethyl)pyrimidine + 2 H(+) = thiamine phosphate + CO2 + diphosphate. (2) 2-(2-carboxy-4-methylthiazol-5-yl)ethyl phosphate + 4-amino-2-methyl-5-(diphosphooxymethyl)pyrimidine + 2 H(+) = thiamine phosphate + CO2 + diphosphate. (3) 4-methyl-5-(2-phosphooxyethyl)-thiazole + 4-amino-2-methyl-5-(diphosphooxymethyl)pyrimidine + H(+) = thiamine phosphate + diphosphate
- ThiI, Adenylyl- and sulfurtransferase ThiI (COG0301; EC 2.8.1.4): I6K69_RS03680 (WP_008374992.1, 393 aa)
  [ThiI sulfur-carrier protein]-S-sulfanyl-L-cysteine + a uridine in tRNA + 2 reduced [2Fe-2S]-[ferredoxin] + ATP + H(+) = [ThiI sulfur-carrier protein]-L-cysteine + a 4-thiouridine in tRNA + 2 oxidized [2Fe-2S]-[ferredoxin] + AMP + diphosphate
- ThiG, Thiazole synthase ThiGH, ThiG subunit (COG2022; EC 2.8.1.10): I6K69_RS08130 (WP_008368613.1, 258 aa)
  [ThiS sulfur-carrier protein]-C-terminal-Gly-aminoethanethioate + 2-iminoacetate + 1-deoxy-D-xylulose 5-phosphate = [ThiS sulfur-carrier protein]-C-terminal Gly-Gly + 2-[(2R,5Z)-2-carboxy-4-methylthiazol-5(2H)-ylidene]ethyl phosphate + 2 H2O + H(+)
- ThiH, 2-iminoacetate synthase ThiH (COG1060; EC 4.1.99.19): I6K69_RS08135 (WP_008368615.1, 404 aa)
  L-tyrosine + S-adenosyl-L-methionine + NADPH = 2-iminoacetate + 4-methylphenol + 5'-deoxyadenosine + L-methionine + NADP(+)
- ThiM, Hydroxyethylthiazole kinase (COG2145; EC 2.7.1.50): I6K69_RS05045 (WP_022220107.1, 273 aa)
  5-(2-hydroxyethyl)-4-methylthiazole + ATP = 4-methyl-5-(2-phosphooxyethyl)-thiazole + ADP + H(+)
- ThiN, Thiamine pyrophosphokinase (COG1564; EC 2.7.6.2): I6K69_RS14065 (WP_008372144.1, 216 aa)
  thiamine + ATP = thiamine diphosphate + AMP + H(+)
Not found in this genome: ThiL (COG0611), ThiR (COG1992)

Pathway or system: Thiamine biosynthesis.
